Organism: Prunus persica

Inferred computationally, by protein orthology, from the curated rice pathway; names of forms and residue numbers follow that pathway's proteins.

Steps (the source gives no order):

(1) Localization of CP1
Outputs: LOC18776259
Location: extracellular region

(2) Localization of DEX1
Outputs: LOC18774936
Location: endoplasmic reticulum membrane

(3) Localization of DPW
Outputs: LOC18769251
Location: plastid

Participating genes (3): LOC18769251, LOC18774936, LOC18776259

These steps make up the pathway: Anther and pollen development
Plant Reactome R-PPE-8986768; GO: anther development (GO:0048653)

Parent pathway: Reproductive structure development